Metabolic network bigg_iPC815 of Yersinia pestis: one group of reactions.

- Flavodoxin reductase (NADPH) (FLDR): NADPH + Flavodoxin (oxidized) - obsolete => NADP(+) + Flavodoxin (reduced) - obsolete [cytoplasm]. Genes: (YPO2635 and YPO0088) or (YPO0893 and YPO0088)

Group: Oxidoreductases: acting on reduced flavodoxin as donor (EC 1.19)
